Organism: Eragrostis curvula
Source: MapMan bin assignment (PLAZA 5.0)

Genes assigned to this bin (2):
- EJB05_09318
- EJB05_55474

MapMan bin: Multi-process regulation > circadian clock system > core oscillator protein (LHY/CCA1)
Identifier: 27.1.1
Parent bin: Multi-process regulation > circadian clock system
